One subsystem of EMBL GEMs Parapedobacter composti DSM 22900, a genome-scale metabolic model of Parapedobacter composti DSM 22900: 8 reactions and 12 genes.
The model file names no subsystems; reactions are grouped by the subsystem or pathway that their identifiers have in BiGG, VMH, KEGG or MetaCyc, so a group may be only a fragment of its pathway.

- Nicotinamide adenine dinucleotide phosphate + D-Serine <=> 2-Aminomalonate semialdehyde + H+ + Nicotinamide adenine dinucleotide phosphate - reduced in the cytosol. D-serine dehydrogenase, encoded by WP_090974306.1.
- Nicotinamide adenine dinucleotide phosphate + L-Serine <=> 2-Aminomalonate semialdehyde + H+ + Nicotinamide adenine dinucleotide phosphate - reduced in the cytosol. L-serine dehydrogenase (EC 1.1.1.276), encoded by WP_090974306.1.
- L-Serine + 5,6,7,8-Tetrahydrofolate <=> Glycine + H2O + 5,10-Methylenetetrahydrofolate in the cytosol. Glycine hydroxymethyltransferase, reversible (EC 2.1.2.1), encoded by WP_090971361.1.
- Acetyl-CoA + Glycine <=> L-2-Amino-3-oxobutanoate + Coenzyme A in the cytosol. Glycine C-acetyltransferase (EC 2.3.1.37), encoded by WP_090971719.1 or WP_090972940.1 or WP_090973814.1.
- ATP + (R)-Glycerate => D-Glycerate 2-phosphate + ADP + H+ in the cytosol. Glycerate kinase (EC 2.7.1.31), encoded by WP_090973259.1.
- 3-Phospho-D-glycerate + Nicotinamide adenine dinucleotide => 3-Phosphohydroxypyruvate + H+ + Nicotinamide adenine dinucleotide - reduced in the cytosol. Phosphoglycerate dehydrogenase (EC 1.1.1.95), encoded by WP_090971238.1 or WP_090971398.1 or WP_090971918.1 or WP_090972390.1.
- 3-Phosphohydroxypyruvate + L-Glutamate => 2-Oxoglutarate + O-Phospho-L-serine in the cytosol. Phosphoserine transaminase (EC 2.6.1.52), encoded by WP_090972388.1.
- L-Serine => Ammonium + Pyruvate in the cytosol. L-serine deaminase (EC 4.3.1.19), encoded by WP_090969868.1.

Genes: WP_090974306.1, WP_090971361.1, WP_090971719.1, WP_090972940.1, WP_090973814.1, WP_090973259.1, WP_090971238.1, WP_090971398.1, WP_090971918.1, WP_090972390.1, WP_090972388.1, WP_090969868.1

Subsystem: Glycine and Serine Metabolism